7,8-dihydroneopterin triphosphate biosynthesis in Mycetocola tolaasinivorans

Class: Cofactor biosynthesis. Proteins placed by automatic annotation (unreviewed entries).

Sub-pathway: 7,8-dihydroneopterin triphosphate from GTP
Step 1 of 1: GTP cyclohydrolase I (EC 3.5.4.16). Genes: folE (D9V32_15880, A0A3L6ZV24)
  GTP + H2O = 7,8-dihydroneopterin 3'-triphosphate + formate + H(+) [RHEA:17473]
